Aminobenzoate degradation - Pedobacter endophyticus
KEGG pathway pex00627
Organism: Pedobacter endophyticus (Prokaryotes > Bacteria > Bacteroidota > Pedobacter)
The steps and any description are KEGG's general ones. This genome's genes are matched to them by orthology.
Class: Metabolism > Xenobiotics biodegradation and metabolism

Reactions
* Benzoyl phosphate => Benzoate. Benzoyl phosphate + H2O <=> Benzoate + Orthophosphate (R01421, EC 3.6.1.7). Catalysed by acylphosphatase: IZT61_14985.
* Phenol => 4-Hydroxybenzoate. 4-Hydroxybenzoate <=> Phenol + CO2 (R01238, EC 4.1.1.61). Catalysed by flavin prenyltransferase: IZT61_05610.
